Organism: Homo sapiens
Evidence: text mining, prediction, high-throughput screens or automatic expansion of pathway diagrams; not curated as such by hand

Text-mined or predicted regulation:
CREB1 (Cyclic AMP-responsive element-binding protein 1) induces transcription of [this gene product] [ExTRI; PMID 10567368]
KLF10 (Krueppel-like factor 10) induces transcription of [this gene product] [ExTRI; PMID 19429458]
NEUROG1 (Neurogenin-1) induces transcription of [this gene product] [ExTRI; PMID 19813087]
USF1 (Upstream stimulatory factor 1) induces transcription of [this gene product] [ExTRI; PMID 10567368]
USF2 (Upstream stimulatory factor 2) induces transcription of [this gene product] [ExTRI; PMID 10567368]
Transcription factors without a cited paper, each regulates transcription of [this gene product]: CEBPA, CTCF, TAL1 [PAZAR, DoRothEA confidence D]; E2F2, NFIC, TFAP2A [RegNetwork, TRED, DoRothEA confidence D]; STAT1 [JASPAR, PAZAR, DoRothEA confidence C]

Target: CBLIF
Identifier: P27352
Protein name: Cobalamin binding intrinsic factor